Organism: Arabidopsis thaliana
Source: MapMan bin assignment (Mercator4 X4, Ensembl Plants 39)

Genes assigned to this bin (2):
- CCS52A2 (cell cycle switch protein 52 A2)
- FZR3 (FIZZY-related 3)

MapMan bin: Cell cycle > mitosis and meiosis > metaphase to anaphase transition > Anaphase-Promoting Complex/Cyclosome (APC/C)-dependent ubiquitination > CDH1-type activator protein
Identifier: 13.3.4.1.3
Parent bin: Cell cycle > mitosis and meiosis > metaphase to anaphase transition > Anaphase-Promoting Complex/Cyclosome (APC/C)-dependent ubiquitination
